Pathway: Homologous recombination - Gleimia hominis
KEGG pathway ghm03440
Organism: Gleimia hominis (Prokaryotes > Bacteria > Actinomycetota > Gleimia)
Projected from a reference pathway through KEGG orthologs, so not all of it need apply to this organism.
Class: Genetic Information Processing > Replication and repair

Homologous recombination (HR) is essential for the accurate repair of DNA double-strand breaks (DSBs), potentially lethal lesions. HR takes place in the late S-G2 phase of the cell cycle and involves the generation of a single-stranded region of DNA, followed by strand invasion, formation of a Holliday junction, DNA synthesis using the intact strand as a template, branch migration and resolution. It is investigated that RecA/Rad51 family proteins play a central role. The breast cancer susceptibility protein Brca2 and the RecQ helicase BLM (Bloom syndrome mutated) are tumor suppressors that maintain genome integrity, at least in part, through HR.

Genes:
  CJ187_002045: single-stranded DNA-binding protein [K03111]
  CJ187_007595: single-stranded DNA-binding protein [K03111]
  recF (CJ187_007765): DNA replication/repair protein RecF [K03629]
  recO (CJ187_002270): DNA repair protein RecO [K03584]
  recR (CJ187_006740): recombination mediator RecR [K06187]
  recA (CJ187_002470): recombinase RecA [K03553]
  polA (CJ187_002850): DNA polymerase I [K02335; EC 2.7.7.7]
  ruvA (CJ187_003450): Holliday junction branch migration protein RuvA [K03550]
  ruvB (CJ187_003445): Holliday junction branch migration DNA helicase RuvB [K03551; EC 5.6.2.4]
  ruvC (CJ187_003455): crossover junction endodeoxyribonuclease RuvC [K01159; EC 3.1.21.10]
  CJ187_004005: ATP-dependent DNA helicase RecG [K03655; EC 5.6.2.4]
  dnaE (CJ187_004085): DNA polymerase III subunit alpha [K02337; EC 2.7.7.7]
  dnaN (CJ187_007760): DNA polymerase III subunit beta [K02338; EC 2.7.7.7]
  CJ187_006745: DNA polymerase III subunit gamma and tau [K02343; EC 2.7.7.7]
  holA (CJ187_002195): DNA polymerase III subunit delta [K02340; EC 2.7.7.7]
  CJ187_008760: DNA polymerase III subunit delta' [K02341; EC 2.7.7.7]
  CJ187_000775: exonuclease domain-containing protein [K02342; EC 2.7.7.7]
  CJ187_003270: hypothetical protein [K04066; EC 5.6.2.4]
